Sucrose metabolism in Bombilactobacillus mellis

Class: Glycan biosynthesis. Proteins placed by automatic annotation (unreviewed entries).

Other members. Genes: JG29_01300 (A0A0F4KWW8)
